Lyases: carbon-oxygen lyases (EC 4.2) in the metabolic network rhea_MYCS2 of Mycolicibacterium smegmatis (strain ATCC 700084 / mc(2)155) (Mycobacterium smegmatis)

- carbonic anhydrase: hydrogencarbonate + H(+) <=> CO2 + H2O [generic compartment 1]. Genes: MSMEG_6082. EC 4.2.1.1
- imidazoleglycerol-phosphate dehydratase: D-erythro-1-(imidazol-4-yl)glycerol 3-phosphate <=> 3-(imidazol-4-yl)-2-oxopropyl phosphate + H2O [generic compartment 1]. Genes: MSMEG_3207. EC 4.2.1.19
- 4a-hydroxytetrahydrobiopterin dehydratase: (4aS,6R)-4a-hydroxy-L-erythro-5,6,7,8-tetrahydrobiopterin <=> (6R)-L-erythro-6,7-dihydrobiopterin + H2O [generic compartment 1]. Genes: MSMEG_5150. EC 4.2.1.96
- threonine synthase: O-phospho-L-homoserine + H2O <=> L-threonine + phosphate [generic compartment 1]. Genes: MSMEG_4956. EC 4.2.3.1
- 3-isopropylmalate dehydratase: (2S)-2-isopropylmalate <=> (2R,3S)-3-isopropylmalate [generic compartment 1]. Genes: MSMEG_6854 or MSMEG_6853. EC 4.2.1.33
- 2-methylisocitrate dehydratase: (2S,3R)-3-hydroxybutane-1,2,3-tricarboxylate <=> 2-methyl-cis-aconitate + H2O [generic compartment 1]. Genes: MSMEG_3143. EC 4.2.1.99
- prephenate dehydratase: CO2 + 3-phenylpyruvate + H2O <=> H(+) + prephenate [generic compartment 1]. Genes: MSMEG_6418. EC 4.2.1.51
- aconitate hydratase: citrate <=> D-threo-isocitrate [generic compartment 1]. Genes: MSMEG_3143. EC 4.2.1.3
- DNA-(apurinic or apyrimidinic site) lyase: a 5'-end 5'-phospho-2'-deoxyribonucleoside-DNA + a 3'-end 2'-deoxyribonucleotide-(2,3-dehydro-2,3-deoxyribose 5'-phosphate)-DNA <=> 2'-deoxyribonucleotide-(2'-deoxyribose 5'-phosphate)-2'-deoxyribonucleotide-DNA [generic compartment 1]. Genes: MSMEG_2419. EC 4.2.99.18
- dTDP-glucose 4,6-dehydratase: dTDP-4-dehydro-6-deoxy-alpha-D-glucose + H2O <=> dTDP-alpha-D-glucose [generic compartment 1]. Genes: MSMEG_1512. EC 4.2.1.46
- o-succinylbenzoate synthase: 2-succinylbenzoate + H2O <=> (1R,6R)-6-hydroxy-2-succinyl-cyclohexa-2,4-diene-1-carboxylate [generic compartment 1]. Genes: MSMEG_1103. EC 4.2.1.113
- N-acetylmuramic acid 6-phosphate etherase: N-acetyl-beta-D-muramate 6-phosphate + H2O <=> N-acetyl-beta-D-glucosamine 6-phosphate + (R)-lactate [generic compartment 1]. Genes: MSMEG_0193. EC 4.2.1.126
- urocanate hydratase: trans-urocanate + H2O <=> 4-imidazolone-5-propanoate [generic compartment 1]. Genes: MSMEG_1179. EC 4.2.1.49
- chorismate synthase: 5-O-(1-carboxyvinyl)-3-phosphoshikimate <=> chorismate + phosphate [generic compartment 1]. Genes: MSMEG_3030. EC 4.2.3.5
- phosphopyruvate hydratase: (2R)-2-phosphoglycerate <=> phosphoenolpyruvate + H2O [generic compartment 1]. Genes: MSMEG_5415. EC 4.2.1.11
